Pathway: Lipopolysaccharide biosynthesis - Thiolapillus brandeum
KEGG pathway tbn00540
Organism: Thiolapillus brandeum (Prokaryotes > Bacteria > other Gammaproteobacteria > Thiolapillus)
Genes are placed on KEGG's reference pathway by orthology. The organism may not use every step.
Class: Metabolism > Glycan biosynthesis and metabolism

## KDO2-lipid A biosynthesis, Raetz pathway, LpxL-LpxM type (module M00060, partly present)
Step 1: UDP-N-acetyl-alpha-D-glucosamine => UDP-3-O-(3-hydroxytetradecanoyl)-N-acetylglucosamine. (3R)-3-Hydroxytetradecanoyl-[acyl-carrier protein] + UDP-N-acetyl-alpha-D-glucosamine <=> Acyl-carrier protein + UDP-3-O-(3-hydroxytetradecanoyl)-N-acetylglucosamine (R04567, EC 2.3.1.129). Catalysed by UDP-N-acetylglucosamine acyltransferase: TBH_C1163.
Step 2: UDP-3-O-(3-hydroxytetradecanoyl)-N-acetylglucosamine => UDP-3-O-(3-hydroxytetradecanoyl)-D-glucosamine. UDP-3-O-(3-hydroxytetradecanoyl)-N-acetylglucosamine + H2O <=> UDP-3-O-(3-hydroxytetradecanoyl)-D-glucosamine + Acetate (R04587, EC 3.5.1.108). Catalysed by UDP-3-O-[3-hydroxymyristoyl] N-acetylglucosamine deacetylase: TBH_C0565.
Step 3: UDP-3-O-(3-hydroxytetradecanoyl)-D-glucosamine => UDP-2,3-bis(3-hydroxytetradecanoyl)glucosamine. UDP-3-O-(3-hydroxytetradecanoyl)-D-glucosamine + (3R)-3-Hydroxytetradecanoyl-[acyl-carrier protein] <=> UDP-2,3-bis(3-hydroxytetradecanoyl)glucosamine + Acyl-carrier protein (R04550, EC 2.3.1.191). Catalysed by UDP-3-O-[3-hydroxymyristoyl] glucosamine N-acyltransferase: TBH_C1161.
Step 4: UDP-2,3-bis(3-hydroxytetradecanoyl)glucosamine => Lipid X. UDP-2,3-bis(3-hydroxytetradecanoyl)glucosamine + H2O <=> UMP + Lipid X (R04549, EC 3.6.1.54). Catalysed by UDP-2,3-diacylglucosamine hydrolase: TBH_C1331.
Step 5: UDP-2,3-bis(3-hydroxytetradecanoyl)glucosamine + Lipid X => Lipid A disaccharide. UDP-2,3-bis(3-hydroxytetradecanoyl)glucosamine + Lipid X <=> UDP + Lipid A disaccharide (R04606, EC 2.4.1.182). Catalysed by lipid-A-disaccharide synthase: TBH_C1164.
Step 6: Lipid A disaccharide => 2,3,2'3'-Tetrakis(3-hydroxytetradecanoyl)-D-glucosaminyl-1,6-beta-D-glucosamine 1,4'-bisphosphate. Reaction R04657. No gene is listed for this step.
Step 7: 2,3,2'3'-Tetrakis(3-hydroxytetradecanoyl)-D-glucosaminyl-1,6-beta-D-glucosamine 1,4'-bisphosphate => 3-Deoxy-D-manno-octulosonyl-lipid IV(A). 2,3,2'3'-Tetrakis(3-hydroxytetradecanoyl)-D-glucosaminyl-1,6-beta-D-glucosamine 1,4'-bisphosphate + CMP-3-deoxy-D-manno-octulosonate <=> 3-Deoxy-D-manno-octulosonyl-lipid IV(A) + CMP (R04658, EC 2.4.99.12). Catalysed by 3-deoxy-D-manno-octulosonic-acid transferase: TBH_C0125.
Step 8: 3-Deoxy-D-manno-octulosonyl-lipid IV(A) => KDO2-lipid IVA. 3-Deoxy-D-manno-octulosonyl-lipid IV(A) + CMP-3-deoxy-D-manno-octulosonate <=> KDO2-lipid IVA + CMP (R05074, EC 2.4.99.13). Catalysed by 3-deoxy-D-manno-octulosonic-acid transferase: TBH_C0125.
Step 9: KDO2-lipid IVA => Lauroyl-KDO2-lipid IV(A). Dodecanoyl-[acyl-carrier protein] + KDO2-lipid IVA <=> Lauroyl-KDO2-lipid IV(A) + Acyl-carrier protein (R05146, EC 2.3.1.241). Catalysed by Kdo2-lipid IVA lauroyltransferase/acyltransferase: TBH_C0117, TBH_C1953.
Step 10: Lauroyl-KDO2-lipid IV(A) => KDO2-lipid A. Reaction R05075. No gene is listed for this step.

## Further reactions
  Octadecanoyl-[acyl-carrier protein] + H. pylori KDO2-lipid IVA <=> Stearoyl-KDO2-lipid IVA + Acyl-carrier protein (R12193, EC 2.3.1.-). Catalysed by Kdo2-lipid IVA lauroyltransferase/acyltransferase: TBH_C0117, TBH_C1953.
  3-Deoxy-D-manno-octulosonyl-lipid IV(A) + CMP-3-deoxy-D-manno-octulosonate <=> Di[3-deoxy-D-manno-octulosonyl]-lipid IV(A) + CMP (R06285, EC 2.4.99.13). Catalysed by 3-deoxy-D-manno-octulosonic-acid transferase: TBH_C0125.

## Other genes on the map
  TBH_C2800: heptosyltransferase I [K02841; EC 2.4.99.23]
  TBH_C2802: heptosyltransferase II [K02843; EC 2.4.99.24]
  TBH_C2798: lipopolysaccharide core biosynthesis protein [K02848; EC 2.7.1.235]
  TBH_C2799: glycosyl transferase family 1 [K02844; EC 2.4.1.-]
